L-alanine degradation via dehydrogenase pathway in Agrococcus casei LMG 22410

Class: Amino-acid degradation. Proteins placed by automatic annotation (unreviewed entries).

Sub-pathway: NH(3) and pyruvate from L-alanine
Step 1 of 1: alanine dehydrogenase (EC 1.4.1.1). Genes: CZ674_09930 (A0A1R4G945)
  L-alanine + NAD(+) + H2O = pyruvate + NH4(+) + NADH + H(+) [RHEA:18405]
